Organism: Mus musculus (translated from human by orthology)
Evidence: text mining, prediction, high-throughput screens or automatic expansion of pathway diagrams; not curated as such by hand

Text-mined or predicted regulation:
1. Transcription factors without a cited paper, each regulates transcription of [this gene product]: Bhlhe22 [ReMap, DoRothEA confidence D]; Cebpa, Ctcf, Egr1, Esr1, Foxa1, Gata3, Tfap2c [PAZAR, DoRothEA confidence D]

Target: Plekhd1
Identifier: B2RPU2
Protein name: Pleckstrin homology domain-containing family D member 1